Organism: Phaseolus vulgaris
Source: CommonbeanCyc enzyme list, placed on PMN pathways by enzyme name (computationally predicted pathway/genome database)

Steps:
1. a phytochelatin + glutathione => a phytochelatin + glycine (EC 2.3.2.15)
   enzyme: phytochelatin synthase, encoded by Phvul.001G249200, Phvul.001G162700, Phvul.001G162600, Phvul.004G173700

Genes (4): Phvul.001G249200, Phvul.001G162700, Phvul.001G162600, Phvul.004G173700

Pathway name: phytochelatins biosynthesis

Identifier: PWY-6745
Synonyms: biosynthesis of heavy metal-binding ligands
Pathway class: Detoxification
Evidence in the reference record: computational

Summary (from the reference record of this pathway):
Phytochelatins are oligomers of glutathione that function as metal chelators and are vital for heavy metal detoxification by organisms [PMID 19224399]. They are widely distributed among living organisms including fungi, algae, nematodes and higher plants. Phytochelatins are formed by the action of the enzyme phytochelatin synthase [PMID 21369921]. The enzyme mechanism has been studied in detail and it appears that the substrate is glutathione molecules with blocked thiol groups. Increase in the amount of heavy metals leads to glutathione being blocked, which in turn results in increased phytochelatin synthase activity in the cells [PMID 19067014, 19017114]. In higher plants the phytochelatins are transported to the vacuoles for the sequestering of metal ions away from proteins in the cytosol.
